Organism: Spirodela polyrhiza
Source: SpirodelaCyc enzyme list, placed on PMN pathways by enzyme name (computationally predicted pathway/genome database)

Reaction steps:
1. pyridoxine 5'-phosphate + H2O => pyridoxine + phosphate (EC 3.1.3.74; location: periplasm (sensu Gram-negative Bacteria))
   no enzyme is linked to this step in the database
   follows step 2
2. ATP + pyridoxine => H+ + ADP + pyridoxine 5'-phosphate (EC 2.7.1.35)
   no enzyme is linked to this step in the database
   follows step 3, 4
3. dioxygen + pyridoxine 5'-phosphate => hydrogen peroxide + pyridoxal 5'-phosphate (EC 1.4.3.5)
   enzyme: pyridoxine 5'-phosphate oxidase, encoded by SPIPO1G0110500, SPIPO1G0110800, SPIPO11G0026900
   follows step 4, 5
4. H+ + NADPH + pyridoxal <=> NADP+ + pyridoxine (EC 1.1.1.65)
   enzyme: pyridoxine 4-dehydrogenase, encoded by SPIPO16G0009900, SPIPO32G0006300
   follows step 5
5. pyridoxal + ATP => pyridoxal 5'-phosphate + H+ + ADP (EC 2.7.1.35)
   enzyme: pyridoxal kinase, encoded by SPIPO8G0061300
   follows step 9, 3
6. pyridoxamine 5'-phosphate + H2O => pyridoxamine + phosphate (EC 3.1.3.74)
   no enzyme is linked to this step in the database
   follows step 8, 7
7. ATP + pyridoxamine => H+ + ADP + pyridoxamine 5'-phosphate (EC 2.7.1.35)
   no enzyme is linked to this step in the database
   follows step 8
8. dioxygen + H2O + pyridoxamine 5'-phosphate => ammonium + hydrogen peroxide + pyridoxal 5'-phosphate (EC 1.4.3.5)
   enzyme: pyridoxamine 5'-phosphate oxidase, encoded by SPIPO1G0110500, SPIPO1G0110800, SPIPO11G0026900
   follows step 6
9. pyridoxal 5'-phosphate + H2O => pyridoxal + phosphate (EC 3.1.3.74; location: periplasm (sensu Gram-negative Bacteria), cytosol)
   enzyme: pyridoxal phosphatase, encoded by SPIPO24G0016200, SPIPO4G0085800, SPIPO6G0072500, SPIPO6G0025300
   follows step 5, 3

Genes (10): SPIPO1G0110500, SPIPO1G0110800, SPIPO11G0026900, SPIPO16G0009900, SPIPO32G0006300, SPIPO8G0061300, SPIPO24G0016200, SPIPO4G0085800, SPIPO6G0072500, SPIPO6G0025300

The pathway described above is: pyridoxal 5'-phosphate salvage II (plants)

Identifier: PWY-7204
Synonyms: vitamin B6 salvage (plants)
Pathway class: Vitamin B6 Biosynthesis
Evidence in the reference record: computational

Summary (from the reference record of this pathway):
Vitamin B6 is a group term for pyridoxal (PL), pyridoxine (PN), pyridoxamine (PM) and their 5'-phosphorylated derivatives pyridoxal 5'-phosphate (PLP), pyridoxine 5'-phosphate (PNP) and pyridoxamine 5'-phosphate (PMP) which are also referred to as vitamers. Plants, fungi and bacteria possess the biosynthetic capability to produce vitamin B6 via a de novo PLP biosynthesis [PMID 17822383] however auxotrophic organisms such as mammalians require the external uptake of the non-phosphorylated vitamers which are then being converted to PLP in the intracellular vitamin B6 salvage pathway [PMID 15483325]. Pyridoxal 5'-phosphate is considered the active form of vitamin B6 and is involved as essential cofactor in amino acid biosynthetic pathways [PMID 7840669] [PMID 11402193] [PMID 11344332] and a diversity of other enzymatic reactions [PMID 17512961] [PMID 19145213]. In plants, PLP is known as cofactor of various key enzymes which play a role in ethylene biosynthesis [PMID 10557240], chlorophyll and tetrapyrrole synthesis [PMID 12767809], de novo sphingolipid biosynthesis [PMID 11171191] and carbohydrate metabolism [PMID 6778873]. Moreover, vitamers have been shown to have antioxidant properties impeding the formation of reactive oxygen species (ROS) and are considered to be involved in stress response pathways [PMID 10687384] [PMID 17227548] [PMID 19903353] [PMID 19145213]. The vitamin B6 salvage pathway for plants is very similar to the bacterial variant (see pyridoxal 5'-phosphate salvage I). Three enzymes from plants catalyzing main reactions in the salvage pathway have been characterized so far. The non-phophorylated vitamers PL, PN, and PM are phosphorylated to PLP, PNP, and PMP through pyridoxal kinase(s). So far the phosphorylation of pyridoxal to pyridoxal 5'-phosphate has been demonstrated in wheat and Arabidopsis. Although not tested as substrates in these experiments it is expected that the pyridoxal kinase works likewise with pyridoxine and pyridoxamine [PMID 12244454] [PMID 15499907]. The reverse reactions catalyzed by phosphatases have been suggested based on homologues of microbial and animal genes that exist in plant genomes but no enzymes have been reported yet. The formed phosphorylated vitamers, i.e. pyridoxine 5'-phosphate and pyridoxamine 5'-phosphate are converted to pyridoxal 5'-phosphate by the catalytic action of pyridoxine/pyrimidine 5'-phosphate oxidases [PMID 17224143] [PMID 7138019]. In addition, a pyridoxal reductase from Arabidopsis has been purified that catalyzes the NADPH-dependent reduction of pyridoxal to pyridoxine [PMID 21533842]. Hence, it appears that plants, with the vitamin B6 salvage pathway, maintain pools of the various vitamers and possess the ability to generate and recycle non-phosphorylated and phosphorylated forms which upon demand generate the active vitamin B6 pyridoxal 5'-phosphate.
